Organism: Bradyrhizobium pachyrhizi. Proteins placed by automatic annotation (unreviewed entries).

Sub-pathway: (S)-malate from isocitrate
Step 2 of 2: malate synthase (EC 2.3.3.9). Genes: glcB (GPL21_21300, A0A844SYZ7)
  glyoxylate + acetyl-CoA + H2O = (S)-malate + CoA + H(+) [RHEA:18181]

Pathway: glyoxylate cycle (carbohydrate metabolism) in Bradyrhizobium pachyrhizi.
